MapMan bin: Lipid metabolism > lipid degradation > sphingolipid degradation > ceramidase activities > neutral ceramidase (NCER)
Species: Brassica rapa
Database: MapMan bin assignment (PLAZA 5.0)
Identifier: 5.7.5.2.1
Parent bin: Lipid metabolism > lipid degradation > sphingolipid degradation > ceramidase activities

Genes assigned to this bin (3):
- BraA04t18384Z
- BraA05t19765Z
- BraA08t35475Z
